A KEGG organism pathway
Organism: Pseudomonas citronellolis (Prokaryotes > Bacteria > other Gammaproteobacteria > Pseudomonas)
Derived from the reference map by orthology, which does not show that the pathway is active here.

Reaction sequence 1 (genes listed for only part of it)
1. CO2 + D-Ribulose 1,5-bisphosphate => 3-Phospho-D-glycerate. Reaction R00024. No gene is listed for this step.
2. 3-Phospho-D-glycerate => 3-Phospho-D-glyceroyl phosphate. ATP + 3-Phospho-D-glycerate <=> ADP + 3-Phospho-D-glyceroyl phosphate (R01512, EC 2.7.2.3). Catalysed by phosphoglycerate kinase: pgk (PcP3B5_58020).
3. 3-Phospho-D-glyceroyl phosphate => D-Glyceraldehyde 3-phosphate. D-Glyceraldehyde 3-phosphate + Orthophosphate + NAD+ <=> 3-Phospho-D-glyceroyl phosphate + NADH + H+ (R01061, EC 1.2.1.12). Catalysed by glyceraldehyde 3-phosphate dehydrogenase (phosphorylating): gap1 (PcP3B5_16560), gap (PcP3B5_19280).
4. D-Glyceraldehyde 3-phosphate <=> Glycerone phosphate (R01015, EC 5.3.1.1). Catalysed by triosephosphate isomerase (TIM): tpiA (PcP3B5_54230).
5. D-Glyceraldehyde 3-phosphate + Glycerone phosphate => D-Fructose 1,6-bisphosphate. D-Fructose 1,6-bisphosphate <=> Glycerone phosphate + D-Glyceraldehyde 3-phosphate (R01068, EC 4.1.2.13). Catalysed by fructose-bisphosphate aldolase, class II: fda (PcP3B5_58000).
6. D-Fructose 1,6-bisphosphate => D-Fructose 6-phosphate. D-Fructose 1,6-bisphosphate + H2O <=> D-Fructose 6-phosphate + Orthophosphate (R00762, EC 3.1.3.11). Catalysed by fructose-1,6-bisphosphatase I: fbp_2 (PcP3B5_58550).
7. D-Fructose 6-phosphate + D-Glyceraldehyde 3-phosphate <=> D-Erythrose 4-phosphate + D-Xylulose 5-phosphate (R01067, EC 2.2.1.1). Catalysed by transketolase: tktA (PcP3B5_58040).
8. D-Erythrose 4-phosphate + Glycerone phosphate => Sedoheptulose 1,7-bisphosphate. Sedoheptulose 1,7-bisphosphate <=> Glycerone phosphate + D-Erythrose 4-phosphate (R01829, EC 4.1.2.13). Catalysed by fructose-bisphosphate aldolase, class II: fda.
9. From the product of step 7: D-Erythrose 4-phosphate + D-Fructose 6-phosphate => Sedoheptulose 7-phosphate + D-Glyceraldehyde 3-phosphate. Sedoheptulose 7-phosphate + D-Glyceraldehyde 3-phosphate <=> D-Erythrose 4-phosphate + D-Fructose 6-phosphate (R08575, EC 2.2.1.2). Catalysed by transaldolase: tal (PcP3B5_22480).
10. From the product of step 8: Sedoheptulose 1,7-bisphosphate => Sedoheptulose 7-phosphate. Reaction R01845. No gene is listed for this step.
11. Sedoheptulose 7-phosphate + D-Glyceraldehyde 3-phosphate <=> D-Ribose 5-phosphate + D-Xylulose 5-phosphate (R01641, EC 2.2.1.1). Catalysed by transketolase: tktA.
12. D-Ribose 5-phosphate <=> D-Ribulose 5-phosphate (R01056, EC 5.3.1.6). Catalysed by ribose 5-phosphate isomerase A: rpiA (PcP3B5_59440).
13. From the product of step 11: D-Xylulose 5-phosphate => D-Ribulose 5-phosphate. D-Ribulose 5-phosphate <=> D-Xylulose 5-phosphate (R01529, EC 5.1.3.1). Catalysed by ribulose-phosphate 3-epimerase: rpe (PcP3B5_06870).
14. D-Ribulose 5-phosphate => D-Ribulose 1,5-bisphosphate. Reaction R01523. No gene is listed for this step.

Reaction sequence 2 (genes listed for only part of it)
1. Phosphoenolpyruvate => Oxaloacetate. Orthophosphate + Oxaloacetate <=> H2O + Phosphoenolpyruvate + CO2 (R00345, EC 4.1.1.31). Catalysed by phosphoenolpyruvate carboxylase: ppc (PcP3B5_48210).
2. Oxaloacetate <=> L-Aspartate. Reaction R00355. No gene is listed for this step.
3. L-Aspartate <=> Oxaloacetate. Reaction R00355. No gene is listed for this step.
4. Oxaloacetate => Phosphoenolpyruvate. ATP + Oxaloacetate <=> ADP + Phosphoenolpyruvate + CO2 (R00341, EC 4.1.1.49). Catalysed by phosphoenolpyruvate carboxykinase (ATP): pckA (PcP3B5_03470).

Further reactions
  (S)-Malate <=> Pyruvate + CO2. (S)-Malate + NADP+ <=> Pyruvate + CO2 + NADPH + H+ (R00216, EC 1.1.1.40). Catalysed by malate dehydrogenase (oxaloacetate-decarboxylating)(NADP+): maeB (PcP3B5_05960).

Name of this pathway: Carbon fixation in photosynthetic organisms - Pseudomonas citronellolis
KEGG pathway pcq00710
Class: Metabolism > Energy metabolism
